Organism: Geobacter argillaceus. Proteins placed by automatic annotation (unreviewed entries).

Member: tRNA (guanine(46)-N(7))-methyltransferase (EC 2.1.1.33). Genes: trmB (JN12_00048, A0A562WSQ2)
  guanosine(46) in tRNA + S-adenosyl-L-methionine = N(7)-methylguanosine(46) in tRNA + S-adenosyl-L-homocysteine [RHEA:42708]

Pathway: N(7)-methylguanine-tRNA biosynthesis (trna modification) in Geobacter argillaceus.
